D-alanine biosynthesis in Sneathiella litorea

Class: Amino-acid biosynthesis. Proteins placed by automatic annotation (unreviewed entries).

Sub-pathway: D-alanine from L-alanine
Step 1 of 1: alanine racemase (EC 5.1.1.1). Genes: alr (GQE98_10025, A0A6L8W9C2)
  L-alanine = D-alanine [RHEA:20249]
